Glycolysis / Gluconeogenesis in Alicyclobacillus hesperidum DSM 12489
Subsystem of EMBL GEMs Alicyclobacillus hesperidum DSM 12489, a genome-scale metabolic model of Alicyclobacillus hesperidum DSM 12489. It holds 19 reactions and 26 genes.
The model file names no subsystems; reactions are grouped by the subsystem or pathway that their identifiers have in BiGG, VMH, KEGG or MetaCyc, so a group may be only a fragment of its pathway.

1. Alcohol dehydrogenase (ethanol, NADP) (ALCD2y), EC 1.1.1.1, 1.1.1.184, 1.1.1.2
   Ethanol + Nicotinamide adenine dinucleotide phosphate ⇌ Acetaldehyde + H+ + Nicotinamide adenine dinucleotide phosphate - reduced  (cytosol)
   Genes: WP_074693318.1 or WP_074693658.1

2. Enolase (ENO), EC 4.2.1.11
   D-Glycerate 2-phosphate ⇌ H2O + Phosphoenolpyruvate  (cytosol)
   Genes: WP_074693237.1

3. Pyruvate kinase (PYK), EC 2.7.1.40
   ADP + H+ + Phosphoenolpyruvate → ATP + Pyruvate  (cytosol)
   Genes: WP_040289658.1 or WP_074691434.1

4. L-lactate dehydrogenase (LDH_L), EC 1.1.1.27
   L-Lactate + Nicotinamide adenine dinucleotide ⇌ H+ + Nicotinamide adenine dinucleotide - reduced + Pyruvate  (cytosol)
   Genes: WP_074693211.1

5. Pyruvate dehydrogenase (PDH), EC 2.3.1.12
   Coenzyme A + Nicotinamide adenine dinucleotide + Pyruvate → Acetyl-CoA + CO2 + Nicotinamide adenine dinucleotide - reduced  (cytosol)
   Genes: (WP_006446490.1 and WP_006446491.1 and WP_006446492.1) or (WP_006446490.1 and WP_006446491.1 and WP_006446492.1 and WP_081503908.1)

6. Glycine-cleavage complex (GCCc), EC 1.8.1.4
   Nicotinamide adenine dinucleotide + Dihydrolipolprotein → H+ + Nicotinamide adenine dinucleotide - reduced + Lipoylprotein  (cytosol)
   Genes: WP_006446492.1

7. Phosphoglycerate mutase (PGM), EC 5.4.2.12
   D-Glycerate 2-phosphate ⇌ 3-Phospho-D-glycerate  (cytosol)
   Genes: WP_006446087.1 or WP_040289240.1 or WP_074692752.1

8. Phosphoglycerate kinase (PGK), EC 2.7.2.3
   3-Phospho-D-glycerate + ATP ⇌ 3-Phospho-D-glyceroyl phosphate + ADP  (cytosol)
   Genes: WP_074693239.1

9. Glyceraldehyde-3-phosphate dehydrogenase (GAPD), EC 1.2.1.59
   Glyceraldehyde 3-phosphate + Nicotinamide adenine dinucleotide + Phosphate ⇌ 3-Phospho-D-glyceroyl phosphate + H+ + Nicotinamide adenine dinucleotide - reduced  (cytosol)
   Genes: WP_006448101.1

10. Fructose-bisphosphate aldolase (FBA), EC 4.1.2.13
   D-Fructose 1,6-bisphosphate ⇌ Dihydroxyacetone phosphate + Glyceraldehyde 3-phosphate  (cytosol)
   Genes: WP_040289021.1

11. Triose-phosphate isomerase (TPI), EC 5.3.1.1
   Dihydroxyacetone phosphate ⇌ Glyceraldehyde 3-phosphate  (cytosol)
   Genes: WP_074693238.1 or WP_074693239.1

12. Fructose-bisphosphatase (FBP), EC 3.1.3.11
   D-Fructose 1,6-bisphosphate + H2O → D-Fructose 6-phosphate + Phosphate  (cytosol)
   Genes: WP_040290113.1

13. Phosphofructokinase (PFK), EC 2.7.1.11
   ATP + D-Fructose 6-phosphate → ADP + D-Fructose 1,6-bisphosphate + H+  (cytosol)
   Genes: WP_040289359.1 or WP_081503895.1

14. Glucose-6-phosphate isomerase (PGI), EC 5.3.1.9
   D-Glucose 6-phosphate ⇌ D-Fructose 6-phosphate  (cytosol)
   Genes: WP_074692751.1

15. Glucose-6-phosphate phosphatase (G6PP), EC 3.1.3.9
   D-Glucose 6-phosphate + H2O → D-Glucose + Phosphate  (cytosol)
   Genes: WP_040290158.1

16. Hexokinase (D-glucose:ATP) (HEX1), EC 2.7.1.2
   ATP + D-Glucose → ADP + D-Glucose 6-phosphate + H+  (cytosol)
   Genes: WP_074692748.1 or WP_074693567.1

17. Glycogen phosphorylase (GLCP)
   Glycogen + Phosphate → D-Glucose 1-phosphate  (cytosol)

18. Glucose-1-phosphate adenylyltransferase (GLGC), EC 2.7.7.27
   ATP + D-Glucose 1-phosphate + H+ → ADPglucose + Diphosphate  (cytosol)
   Genes: WP_074693475.1

19. Glycogen synthase (ADPGlc) (GLCS1), EC 2.4.1.21
   ADPglucose → ADP + Glycogen + H+  (cytosol)
   Genes: WP_006447549.1

Genes: WP_074693318.1, WP_074693658.1, WP_074693237.1, WP_040289021.1, WP_040290113.1, WP_040290158.1, WP_006448101.1, WP_006446492.1, WP_006447549.1, WP_074693475.1, WP_074692748.1, WP_074693567.1, WP_074693211.1, WP_006446490.1, WP_006446491.1, WP_081503908.1, WP_040289359.1, WP_081503895.1, WP_074692751.1, WP_074693239.1, WP_006446087.1, WP_040289240.1, WP_074692752.1, WP_040289658.1, WP_074691434.1, WP_074693238.1